Organism: Daucus carota
Source: MapMan bin assignment (PLAZA 5.0)

Component EPL1 (1):
DCAR_022329

Component HAM (1):
DCAR_014281

Methylation reader component ING1 (3):
DCAR_009678, DCAR_013691, DCAR_016869

MapMan bin: Chromatin organisation > post-translational histone modification > histone acetylation > NuA4 histone acetyltransferase complex > Piccolo module
Identifier: 12.3.1.1.1
Parent bin: Chromatin organisation > post-translational histone modification > histone acetylation > NuA4 histone acetyltransferase complex
Child terms with annotated genes: Chromatin organisation > post-translational histone modification > histone acetylation > NuA4 histone acetyltransferase complex > Piccolo module > component EPL1 (1); Chromatin organisation > post-translational histone modification > histone acetylation > NuA4 histone acetyltransferase complex > Piccolo module > acetyltransferase component HAM (1); Chromatin organisation > post-translational histone modification > histone acetylation > NuA4 histone acetyltransferase complex > Piccolo module > methylation reader component ING1 (3)
